# External stimuli response > pathogen > defense mechanisms > systemic acquired resistance (SAR) > regulatory protein (CBP60/SARD)

Organism: Selaginella moellendorffii
Source: MapMan bin assignment (PLAZA 5.0)

Genes assigned to this bin (2):
- SMO337G0077
- SMO356G0163

Identifier: 26.9.3.1.4
Parent bin: External stimuli response > pathogen > defense mechanisms > systemic acquired resistance (SAR)
